Phytoene biosynthesis in Amycolatopsis marina

Class: Carotenoid biosynthesis. Proteins placed by automatic annotation (unreviewed entries).

Other members. Genes: SAMN05216266_1399 (A0A1I1CPG5)
